Pathway: Chlorocyclohexane and chlorobenzene degradation - Enterococcus lactis
KEGG pathway elac00361
Organism: Enterococcus lactis (Prokaryotes > Bacteria > Bacilli > Enterococcus)
Genes are placed on KEGG's reference pathway by orthology. The organism may not use every step.
Class: Metabolism > Xenobiotics biodegradation and metabolism

[Reactions]
* Chloroacetic acid => Glycolate. Chloroacetic acid + H2O <=> Glycolate + Hydrochloric acid (R05287, EC 3.8.1.2). Catalysed by 2-haloacid dehalogenase: I4Q40_00930.
* 4-Chlorocatechol => 5-Chloro-2-hydroxymuconic semialdehyde. 4-Chlorocatechol + Oxygen <=> 5-Chloro-2-hydroxymuconic semialdehyde (R05406, EC 1.13.11.2). Catalysed by catechol 2,3-dioxygenase: I4Q40_10990.
